BARD1: predicted functional interactions
Reactome functional interaction network. Organism: Homo sapiens.

- BARD1 has a predicted functional interaction (classifier score) with AURKA (0.91), BCCIP (0.89), CCAR1 (0.88), CDK1 (0.94), DYRK1A (0.88), ERCC6L (0.89), FBXO5 (0.92), MSH2 (0.91), MSH6 (0.89), MTA2 (0.93), PIAS1 (0.89), SKP2 (0.89), SMC1A (0.90), TOP2A (0.91).